Organism: Aureimonas flava. Proteins placed by automatic annotation (unreviewed entries).

Sub-pathway: XMP from IMP
Step 1 of 1: IMP dehydrogenase (EC 1.1.1.205). Genes: guaB (D3218_18190, A0A3A1WEL9)
  IMP + NAD(+) + H2O = XMP + NADH + H(+) [RHEA:11708]

Pathway: XMP biosynthesis via de novo pathway (purine metabolism) in Aureimonas flava.
